Methionine Metabolism in Robbsia andropogonis ICMP2807
Subsystem of EMBL GEMs Robbsia andropogonis ICMP2807, a genome-scale metabolic model of Robbsia andropogonis ICMP2807. It holds 13 reactions and 15 genes.
The model file names no subsystems; reactions are grouped by the subsystem or pathway that their identifiers have in BiGG, VMH, KEGG or MetaCyc, so a group may be only a fragment of its pathway.

reaction | equation | compartment | EC | gene rule | PMID
Adenosylhomocysteinase | S-Adenosyl-L-homocysteine + H2O <=> Adenosine + L-Homocysteine | cytosol | 3.3.1.1 | ahcY or HWX86_RS17095 | -
Cystathionine beta synthase | L-Homocysteine + L-Serine => L-Cystathionine + H2O | cytosol | 4.2.1.22 | - | -
Cystathionine b-lyase | L-Cystathionine + H2O => L-Homocysteine + Ammonium + Pyruvate | cytosol | 4.4.1.8 | WP_046153673.1 | -
Methionine synthase | 5-Methyltetrahydrofolate + L-Homocysteine => H+ + L-Methionine + 5,6,7,8-Tetrahydrofolate | cytosol | 2.1.1.13 | WP_046152359.1 or metE | -
Methionine adenosyltransferase | ATP + H2O + L-Methionine => S-Adenosyl-L-methionine + Phosphate + Diphosphate | cytosol | 2.5.1.6 | metK | -
Methionine oxidation (spontaneous) | Hydrogen peroxide + L-Methionine => H2O + L-Methionine Sulfoxide | cytosol | - | none (spontaneous) | -
L-methionine-S-oxide reductase | L-Methionine Sulfoxide + Reduced thioredoxin => H2O + L-Methionine + Oxidized thioredoxin | cytosol | 1.8.4.14 | msrA or (trxA and msrA) | -
Methionine oxidation 2 (spontaneous) | Hydrogen peroxide + L-Methionine => H2O + L-methionine-R-sulfoxide | cytosol | - | none (spontaneous) | -
L-methionine-R-sulfoxide reductase | L-methionine-R-sulfoxide + Reduced thioredoxin => H2O + L-Methionine + Oxidized thioredoxin | cytosol | 1.8.4.14 | msrA or (trxA and msrB) | -
METS | 5-Methyltetrahydrofolate + L-Homocysteine => L-Methionine + 5,6,7,8-Tetrahydrofolate | cytosol | 2.1.1.13 | WP_046152359.1 or metE | -
S-adenosylhomocysteine nucleosidase | S-Adenosyl-L-homocysteine + H2O => Adenine + S-Ribosyl-L-homocysteine | cytosol | 3.2.2.9 | WP_024902224.1 | -
Homoserine O trans acetylase | Acetyl-CoA + L-Homoserine <=> CoA + O Acetyl L homoserine | cytosol | 2.3.1.31 | HWX86_RS22145 or HWX86_RS26165 or (metX and metW) | -
O acetylhomoserine  thiol  lyase | Hydrogen sulfide + O Acetyl L homoserine => Acetate + H+ + L-Homocysteine | cytosol | 2.5.1.49 | HWX86_RS08410 | -

Genes: ahcY, HWX86_RS17095, WP_024902224.1, HWX86_RS08410, WP_046153673.1, HWX86_RS22145, HWX86_RS26165, metX, metW, metK, WP_046152359.1, metE, msrA, trxA, msrB